S-adenosyl-L-methionine biosynthesis in Planktothrix agardhii NIVA-CYA 126/8

Class: Amino-acid biosynthesis. Proteins placed by automatic annotation (unreviewed entries).

Other members. Genes: A19Y_0175 (A0A073CAU6)
